# LOC104815017 targets (part 1 of 2)

Organism: Tarenaya hassleriana
Source: PlantRegMap
Method: promoter scan with the factor's binding motif, no further support

Genes with the motif in their promoter (2959):
LOC104826870, LOC104817484, LOC104817266, LOC104815484, LOC104809417, LOC104815208, LOC104822927, LOC104813923, LOC104813480, LOC104824736, LOC104800008, LOC104817505, LOC104814682, LOC104808337, LOC104819427, LOC104820211, LOC104808272, LOC104817759, LOC104817249, LOC104817498, LOC104802200, LOC104810736, LOC104821989, LOC104798799, LOC104818635,
LOC104808081, LOC104813814, LOC104826961, LOC104816509, LOC104827015, LOC104801390, LOC104811230, LOC104810707, LOC104812613, LOC104802509, LOC104801971, LOC104807246, LOC104820367, LOC104813540, LOC104805076, LOC104801075, LOC104811760, LOC104818098, LOC104802731, LOC104808324, LOC104816822, LOC104803186, LOC104819797, LOC104825493, LOC104814910,
LOC104824106, LOC104815708, LOC104809437, LOC104815558, LOC104813235, LOC104824541, LOC104818516, LOC104815015, LOC104815921, LOC104825656, LOC104812146, LOC104819339, LOC104809415, LOC104821750, LOC104822861, LOC104802193, LOC104820857, LOC104800958, LOC104825241, LOC104807700, LOC104821323, LOC104807598, LOC104825041, LOC104821641, LOC104801958,
LOC104798682, LOC104821611, LOC104812529, LOC104808925, LOC104812748, LOC104814570, LOC104819151, LOC104799684, LOC104804621, LOC104800319, LOC104802174, LOC104813195, LOC104803429, LOC104803003, LOC104817486, TRNAV-UAC, LOC104809761, LOC104799099, LOC104819659, LOC104806937, LOC104809850, LOC104806066, LOC104825889, LOC104827453, LOC104810481,
LOC104812945, LOC104802883, LOC104810604, LOC104801147, LOC104809858, LOC104800610, LOC104820585, LOC104819845, LOC104822636, LOC104811789, LOC104815467, LOC104817801, LOC104819839, LOC104806464, LOC104820317, LOC104816793, LOC104814462, LOC104824877, LOC104807988, LOC104809141, LOC104803082, LOC104817448, LOC104802608, LOC104819801, LOC104803074,
LOC104818101, LOC104810311, LOC104807288, LOC104826332, LOC104825449, LOC104798331, LOC104825275, LOC104812569, LOC104817799, LOC104799621, LOC104799574, LOC104801148, LOC104827384, LOC104806250, LOC104823189, LOC104817127, LOC104803626, LOC104810829, LOC104802086, LOC104818531, LOC104822141, LOC104807263, LOC104808411, LOC104822501, LOC104819896,
LOC104827204, LOC104806657, LOC104827520, LOC104823081, LOC104823443, LOC104810154, LOC104818593, LOC104820266, LOC104812171, LOC104809204, LOC104826183, LOC104810580, LOC104822428, LOC104810586, LOC104826343, LOC104811163, LOC104803138, LOC104799627, LOC104823022, LOC104817331, LOC104827342, LOC104818512, LOC104802104, LOC104818255, LOC104819903,
LOC104827142, LOC104827083, LOC104822019, LOC104818759, LOC104806164, LOC104799263, LOC104800388, LOC104799892, LOC104800902, LOC104798746, LOC104813186, LOC104806055, LOC104825050, LOC104808841, LOC104822448, LOC104825969, LOC104805801, LOC104802244, LOC104808468, LOC104810823, LOC104815186, LOC104810828, LOC104799951, LOC104809784, LOC104801822,
LOC104823654, LOC104823252, LOC104821870, LOC104812389, LOC104812013, LOC104799735, LOC104816534, LOC104806178, LOC104803298, LOC104810170, LOC104816223, LOC104823743, LOC104803192, LOC104804332, LOC104811623, LOC104809080, LOC104802714, LOC104822735, LOC104818478, LOC104807125, LOC104820018, LOC104824882, LOC104816068, LOC104815838, LOC104812393,
LOC104821954, LOC104824648, LOC104819059, LOC104826054, LOC104806191, LOC104799340, LOC104817669, LOC104799049, LOC104812445, LOC104812499, LOC104819117, LOC104810594, LOC104807556, LOC104822747, LOC104799460, LOC104819184, LOC104819271, LOC104798820, LOC104814283, LOC104805341, LOC104804044, LOC104821157, LOC104805324, LOC104821481, LOC104822677,
LOC104812712, LOC104825714, LOC104811272, LOC104818766, LOC104821162, LOC104806699, LOC104817646, LOC104818648, LOC104808835, LOC104802017, LOC104825863, LOC104806153, LOC104799429, LOC104817968, LOC104820330, LOC104823582, LOC104821704, LOC104825347, LOC104802577, LOC104813866, LOC104800274, LOC104824266, LOC104801683, LOC104799900, TRNAR-CCG,
LOC104824971, LOC104815512, LOC104807765, LOC104812843, LOC104811803, LOC104798806, LOC104819239, LOC104802669, LOC104814340, LOC104806748, LOC104824792, LOC104800247, LOC104826793, LOC104804833, LOC104810207, LOC104815152, LOC104822614, LOC104825896, LOC104814932, LOC104808325, LOC104810113, LOC104825902, LOC104823221, LOC104798891, LOC104819203,
LOC104805576, LOC104820107, LOC104823111, LOC104802829, LOC104814153, LOC104802666, LOC104825508, LOC104822764, LOC104803748, LOC104802748, LOC104807738, LOC104822929, LOC104802993, LOC104824146, LOC104799144, LOC104801246, LOC104805920, LOC104814134, LOC104798446, LOC104815142, LOC104801929, LOC104815349, LOC104801589, LOC104803885, LOC104819496,
LOC104807777, LOC104817856, LOC104816235, LOC104806758, LOC104820776, LOC104826378, LOC104809829, LOC104803085, LOC104801520, LOC104815612, LOC104801691, LOC104814850, LOC104826388, LOC104814861, LOC104812165, LOC104810738, LOC104815705, LOC104813780, LOC104809011, LOC104809752, LOC104804333, LOC104799450, LOC104821955, LOC104810321, LOC104819505,
LOC104816135, LOC104819472, LOC104817662, LOC104818726, LOC104827567, LOC104810403, LOC104812610, LOC104810593, LOC104806166, LOC104819402, LOC104799320, LOC104821722, LOC104825405, LOC104812931, LOC104822737, LOC104822906, LOC104823675, LOC104806454, LOC104803309, LOC104823366, LOC104801687, LOC104822805, LOC104807159, LOC104803406, LOC104825194,
LOC104820431, LOC104817731, LOC104826154, LOC104826634, LOC104814995, LOC104820757, LOC104801020, LOC104806677, LOC104810437, LOC104804343, LOC104800624, LOC104818050, LOC104813330, LOC104820118, LOC104819727, LOC104811956, LOC104810358, LOC104818268, LOC104824001, LOC104823578, LOC104814981, LOC104814942, LOC104819241, LOC104805053, LOC104820053,
LOC104826138, LOC104811107, LOC104805792, LOC104826784, LOC104802664, LOC104814687, LOC104822255, LOC104803894, LOC104807872, LOC104817382, LOC104802830, LOC104807569, LOC104815498, LOC104824516, LOC104811176, LOC104811884, LOC104826304, LOC104818832, LOC104820958, LOC104813841, LOC104805955, LOC104822519, LOC104825029, LOC104809150, LOC104818551,
LOC104818433, LOC104804339, LOC104799127, LOC104809261, LOC104802159, LOC104806916, LOC104813407, LOC104799069, LOC104819037, LOC104818689, LOC104809208, LOC104820434, LOC104821170, LOC104806936, LOC104808686, LOC104826748, LOC104823354, LOC104809818, LOC104825098, LOC104817949, LOC104826156, LOC104819284, LOC104800315, LOC104825502, LOC104806655,
LOC104824968, LOC104803237, LOC104821615, LOC104821700, LOC104814699, LOC104816629, LOC104809077, LOC104822864, LOC104826018, LOC104822983, LOC104826477, LOC104800715, LOC104812557, LOC104802102, LOC104816457, LOC104811624, LOC104805924, LOC104827353, LOC104815892, LOC104814747, LOC104803057, LOC104818295, LOC104806614, LOC104814000, LOC104798828,
LOC104809335, LOC104810635, LOC104812592, LOC104815295, LOC104803340, LOC104808888, LOC104800941, LOC104810297, LOC104820749, LOC104806714, LOC104815538, LOC104800752, LOC104823011, LOC104825506, LOC104823473, LOC104812128, LOC104806278, LOC104801559, LOC104800481, LOC104822426, LOC104815363, LOC104800192, LOC104807417, LOC104817538, LOC104805716,
LOC104807611, LOC104821028, LOC104818806, LOC104803191, LOC104826916, LOC104818223, LOC104804342, LOC104807606, LOC104822239, LOC104815093, LOC104822194, LOC104799872, LOC104827299, LOC104805378, LOC104818185, LOC104802157, LOC104803418, LOC104816709, LOC104825328, LOC104807081, LOC104801984, LOC104822331, LOC104823024, LOC104798618, LOC104802068,
LOC104810732, LOC104817084, LOC104827251, LOC104804441, LOC104823268, LOC104812008, LOC104820871, LOC104798451, LOC104821574, LOC104811358, LOC104805008, LOC104807361, LOC104809012, LOC104807368, LOC104826570, LOC104798514, LOC104820165, LOC104823390, LOC104821668, LOC104809127, LOC104826076, LOC104815293, LOC104820991, LOC104814269, LOC104819449,
LOC104815283, LOC104822184, LOC104817950, LOC104805142, LOC104818525, LOC104805778, LOC104809771, LOC104814800, LOC104815598, LOC104812762, LOC104807008, LOC104800987, LOC104803669, LOC104825965, LOC104810420, LOC104814658, LOC104800033, LOC104824485, LOC104819258, LOC104822674, LOC104826035, LOC104813361, LOC104801866, LOC104819935, LOC104815718,
LOC104823320, LOC104811295, LOC104812562, LOC104809028, LOC104820139, LOC104811682, LOC104818634, LOC104821383, LOC104827002, LOC104824096, LOC104810778, LOC104806938, LOC104824227, LOC104824078, LOC104811846, LOC104824641, LOC104819011, LOC104802574, LOC104825868, LOC104810482, LOC104826285, LOC104802615, LOC104815532, LOC104813597, LOC104824190,
LOC104820006, LOC104823226, LOC104824748, LOC104804994, LOC104799186, LOC104818136, LOC104808214, LOC104807363, LOC104805730, LOC104815282, LOC104815190, LOC104807056, LOC104810031, LOC104809706, LOC104801873, LOC104824669, LOC104801556, LOC104802333, LOC104809542, LOC104816561, LOC104808974, LOC104827041, LOC104823860, LOC104820914, LOC104826852,
LOC104801100, LOC104800132, LOC104808396, LOC104813771, LOC104810527, LOC104825622, LOC104821763, LOC104827106, LOC104801231, LOC104827627, LOC104820853, LOC104819620, LOC104815195, LOC104804949, LOC104804158, LOC104825844, LOC104804443, LOC104799089, LOC104800830, LOC104821298, LOC104802049, LOC104817687, LOC104818372, LOC104804047, LOC104804859,
LOC104818344, LOC104822152, LOC104825265, LOC104808502, LOC104814497, LOC104805302, LOC104814147, LOC104805938, LOC104804576, LOC104826552, LOC104801180, LOC104803967, LOC104802850, LOC104811045, LOC104804935, LOC104810649, LOC104810977, LOC104809640, LOC104822680, LOC104813114, LOC104801381, LOC104809873, LOC104815193, LOC104798840, LOC104807863,
LOC104817489, LOC104801602, LOC104810489, LOC104801117, LOC104821301, LOC104819441, LOC104827310, LOC104814039, LOC104825953, LOC104827162, LOC104824671, LOC104805066, LOC104814951, LOC104809360, LOC104799356, LOC104808931, LOC104827653, LOC104814405, LOC104812790, LOC104812590, LOC104806854, LOC104812206, LOC104799987, LOC104804305, LOC104814843,
LOC104799813, LOC104825734, LOC104810819, LOC104812851, LOC104810978, LOC104803059, LOC104801220, LOC104824858, LOC104799861, LOC104825816, LOC104812400, LOC104812711, LOC104827762, LOC104808075, LOC104823113, LOC104811194, LOC104806404, LOC104814638, LOC104816073, LOC104813193, LOC104822292, LOC104823602, LOC104818625, LOC104803801, LOC104811389,
LOC104812927, LOC104801586, LOC104821159, LOC104803008, LOC104810740, LOC104826498, LOC104817727, LOC104810623, LOC104816995, LOC104818760, LOC104818530, LOC104814399, LOC104813927, LOC104814601, LOC104809453, LOC104809664, LOC104809513, LOC104813874, LOC104800385, LOC104818290, LOC104802080, LOC104805063, LOC104805693, LOC104809846, LOC104808945,
LOC104823025, LOC104806676, LOC104804995, LOC104804933, LOC104809541, LOC104798824, LOC104812124, LOC104807998, LOC104827073, LOC104811089, LOC104808948, LOC104811155, LOC104801952, LOC104812709, LOC104821628, LOC104803319, LOC104803403, LOC104819748, LOC104807380, LOC104811812, LOC104808776, LOC104818370, LOC104808854, LOC104813262, LOC104818517,
LOC104803506, LOC104823150, LOC104806792, LOC104799777, LOC104808421, LOC104819749, LOC104815848, LOC104800043, LOC104824385, LOC104815124, LOC104825030, LOC104806435, LOC104804861, LOC104823573, LOC104821035, LOC104817079, LOC104801490, LOC104818219, LOC104825223, LOC104808488, LOC104808680, LOC104814172, LOC104815840, LOC104808306, LOC104826889,
LOC104812241, LOC104818690, LOC104807660, LOC104817783, LOC104817265, LOC104824612, LOC104804955, LOC104811730, LOC104801469, LOC104810982, LOC104816495, LOC104818025, LOC104810061, LOC104803452, LOC104811677, LOC104813168, LOC104811609, LOC104811714, LOC104802573, LOC104814935, LOC104806167, LOC104799436, LOC104817312, LOC104817678, LOC104823508,
LOC104820589, LOC104818275, LOC104826270, LOC104801511, TRNAT-UGU, LOC104823663, LOC104809159, LOC104823747, LOC104826328, LOC104817178, LOC104826425, LOC104810199, LOC104817664, LOC104822362, LOC104801129, LOC104816045, LOC104813680, LOC104813321, LOC104814206, LOC104809039, LOC104804476, LOC104815856, LOC104817336, LOC104827611, LOC104812943,
LOC104811678, LOC104823244, LOC104798766, LOC104808287, LOC104820080, LOC104827264, LOC104817101, LOC104820558, LOC104810243, LOC104810641, LOC104815342, LOC104808236, LOC104815877, LOC104804243, LOC104816619, LOC104808315, LOC104806202, LOC104813643, LOC104820199, LOC104812517, LOC104806276, LOC104799548, LOC104817123, LOC104809726, LOC104816998,
LOC104825686, LOC104801590, LOC104825979, LOC104810889, LOC104821344, LOC104822127, LOC104818585, LOC104823162, LOC104818698, LOC104824410, LOC104823572, LOC104807098, LOC104811699, LOC104812070, LOC104800541, LOC104825785, LOC104824502, LOC104817481, LOC104813097, LOC104808435, LOC104806372, LOC104800217, LOC104800922, LOC104806052, LOC104824199,
LOC104801534, LOC104807662, LOC104807642, LOC104802999, LOC104806031, LOC104815210, LOC104815162, LOC104819326, LOC104811278, LOC104804829, LOC104804954, LOC104804039, LOC104810007, LOC104812999, LOC104803117, LOC104826331, LOC104805052, LOC104800962, LOC104804013, LOC104810053, LOC104819570, LOC104818594, LOC104812130, LOC104802451, LOC104801165,
LOC104819865, LOC104821102, LOC104807106, LOC104801277, LOC104806664, LOC104820138, LOC104802266, LOC104823315, LOC104812294, LOC104826718, LOC104827234, LOC104811344, LOC104804113, LOC104824464, LOC104807682, LOC104824816, LOC104822836, LOC104803891, LOC104825980, LOC104825010, LOC104806077, LOC104818374, LOC104810059, LOC104804511, LOC104808558,
LOC104803865, LOC104800075, LOC104823229, LOC104824046, LOC104820766, LOC104798496, LOC104820518, LOC104803067, LOC104816674, LOC104805327, LOC104818224, LOC104814694, LOC104805107, LOC104820513, LOC104800582, LOC104800625, LOC104821462, LOC104822208, LOC104810288, LOC104804636, LOC104799967, LOC104825321, LOC104798932, LOC104806604, LOC104807059,
LOC104820618, LOC104823088, LOC104824331, LOC104805267, LOC104809707, LOC104798752, LOC104815684, LOC104816182, LOC104801688, LOC104824886, LOC104827699, LOC104806793, LOC104814860, LOC104804513, LOC104823026, LOC104824299, LOC104823233, LOC104818693, LOC104818118, LOC104826764, LOC104819599, LOC104822169, LOC104812489, LOC104802176, LOC104826871,
LOC104801272, LOC104804966, LOC104823801, LOC104820714, LOC104825399, LOC104805090, LOC104808760, LOC104815582, LOC104804618, LOC104815552, LOC104807781, LOC104801481, LOC104807249, LOC104822419, LOC104817679, LOC104810826, LOC104804153, LOC104802966, LOC104814486, LOC104825759, LOC104807285, LOC104808568, LOC104805331, LOC104806409, LOC104806020,
LOC104807661, LOC104820169, LOC104819121, LOC104825305, LOC104821567, LOC104818482, LOC104805256, LOC104823005, LOC104819002, LOC104820713, LOC104798535, LOC104818830, LOC104799288, LOC104805799, LOC104803158, LOC104818548, LOC104826287, LOC104816369, LOC104824689, LOC104813519, LOC104816676, LOC104801152, LOC104809214, LOC104815474, LOC104822096,
LOC104819180, LOC104808763, LOC104818639, LOC104825367, LOC104807088, LOC104802213, LOC104814792, LOC104811499, LOC104802614, LOC104812170, LOC104802152, LOC104808573, LOC104818987, LOC104804640, LOC104814768, LOC104806275, LOC104800336, LOC104806304, LOC104803693, LOC104802960, LOC104822749, LOC104821299, LOC104823651, LOC104801065, LOC104806023,
LOC104817613, LOC104803546, LOC104805112, LOC104798428, LOC104816054, LOC104809912, LOC104802292, LOC104802873, LOC104804180, LOC104814107, LOC104821642, LOC104821530, LOC104798485, LOC104827705, LOC104812364, LOC104818513, TRNAP-UGG, LOC104827676, LOC104802099, LOC104825744, LOC104815859, LOC104807978, LOC104826164, LOC104818440, LOC104820980,
LOC104814817, LOC104818963, LOC104812361, LOC104815655, LOC104821096, LOC104805985, LOC104825330, LOC104806035, LOC104820786, LOC104800430, LOC104804711, LOC104822873, LOC104826162, LOC104819917, LOC104822380, LOC104804291, LOC104814063, LOC104799225, LOC104820915, LOC104814680, LOC104807245, LOC104818662, LOC104809906, LOC104811128, LOC104799524,
LOC104800984, LOC104804889, LOC104804267, LOC104804141, LOC104805292, LOC104824539, LOC104807147, LOC104807289, LOC104801173, LOC104812781, LOC104817561, LOC104823945, LOC104816881, LOC104807044, LOC104818228, LOC104808585, LOC104822492, LOC104800503, LOC104817775, LOC104821131, LOC104809323, LOC104806835, LOC104818668, LOC104806530, LOC104818852,
LOC104809135, LOC104817202, LOC104800957, LOC104804928, LOC104813851, LOC104812617, LOC104817259, LOC104824580, LOC104804038, LOC104826837, LOC104819654, LOC104801721, LOC104813130, LOC104826725, LOC104799647, LOC104812730, LOC104826874, LOC104807138, LOC104803129, LOC104812392, LOC104822562, LOC104819433, LOC104807538, LOC104802756, LOC104821332,
LOC104823329, LOC104810617, LOC104814830, LOC104824572, LOC104825642, LOC104799681, LOC104813206, LOC104804897, LOC104816946, LOC104809180, LOC104799781, LOC104814812, LOC104824282, LOC104807420, LOC104823903, LOC104806497, LOC104821721, LOC104808317, LOC104812725, LOC104808990, LOC104807972, LOC104815213, LOC104816811, LOC104803387, LOC104809032,
LOC104806412, LOC104821541, LOC104804357, LOC104816201, LOC104813586, LOC104801274, LOC104804920, LOC104805170, LOC104826653, LOC104804435, LOC104824058, LOC104798703, LOC104798484, LOC104809017, LOC104826443, LOC104821362, LOC104814276, LOC104816740, LOC104824249, LOC104818988, LOC104814729, LOC104816043, LOC104803948, LOC104813277, LOC104813733,
LOC104818176, LOC104817197, LOC104801052, LOC104820026, LOC104825348, LOC104810541, LOC104802233, LOC104799785, LOC104819251, LOC104827045, LOC104827559, LOC104809302, LOC104822166, LOC104798567, LOC104810974, LOC104799770, LOC104820574, LOC104798793, LOC104809660, LOC104800107, LOC104807850, LOC104798594, LOC104822291, LOC104825342, LOC104805642,
LOC104800705, LOC104823567, LOC104800528, LOC104825236, LOC104818068, LOC104821864, LOC104800789, LOC104811683, LOC104827174, LOC104805673, LOC104814996, LOC104822539, LOC104808600, LOC104803962, LOC104809591, LOC104802366, LOC104807145, LOC104812888, LOC104813400, LOC104818558, LOC104806870, LOC104803633, LOC104827444, LOC104824651, LOC104798822,
LOC104819227, LOC104804215, LOC104799990, LOC104812800, LOC104809439, LOC104805114, LOC104800187, LOC104802008, LOC104804685, LOC104805044, LOC104818033, LOC104811362, LOC104807183, LOC104798870, LOC104803651, LOC104808334, LOC104800021, LOC104812243, LOC104805887, LOC104804642, LOC104803013, LOC104827662, LOC104825338, LOC104804853, LOC104810603,
LOC104807801, LOC104823605, LOC104803487, LOC104800368, LOC104806531, LOC104807722, LOC104816660, LOC104808814, LOC104809205, LOC104812820, LOC104809639, LOC104827165, LOC104817625, LOC104825013, LOC104825952, LOC104820096, LOC104813834, LOC104827484, LOC104814095, LOC104819724, LOC104816099, LOC104817227, LOC104802180, LOC104811799, LOC104809223,
LOC104816105, LOC104817166, LOC104814232, LOC104820884, LOC104814679, LOC104826093, LOC104807111, LOC104824498, LOC104818868, LOC104821150, LOC104820439, LOC104811797, LOC104800003, LOC104798404, LOC104803553, LOC104811686, LOC104801823, LOC104809347, LOC104824285, LOC104800893, LOC104823077, TRNAK-UUU, LOC104804216, LOC104817253, LOC104803421,
LOC104805089, LOC104814169, LOC104809691, LOC104819831, LOC104799711, LOC104820232, LOC104808055, LOC104809130, LOC104808683, LOC104824695, LOC104824500, LOC104823168, LOC104809254, LOC104821008, LOC104807915, LOC104818727, LOC104826495, LOC104814730, LOC104819699, LOC104827055, LOC104819573, LOC104820639, LOC104807029, LOC104825735, LOC104805005,
LOC104825770, LOC104803970, LOC104807602, LOC104800759, LOC104805557, LOC104815753, LOC104805502, LOC104798713, LOC104815779, LOC104807345, LOC104823425, LOC104809015, LOC104812492, LOC104810798, LOC104818938, LOC104816528, LOC104811079, LOC104805972, LOC104813047, LOC104809136, LOC104819414, LOC104818964, LOC104822526, LOC104816667, LOC104815163,
LOC104801819, LOC104799825, LOC104806757, LOC104811112, LOC104820474, LOC104799741, LOC104817857, LOC104815451, LOC104816595, LOC104813015, LOC104825079, LOC104816167, LOC104809727, LOC104801127, LOC104805865, LOC104807487, LOC104820893, LOC104801523, LOC104819390, LOC104808060, LOC104826774, LOC104806236, LOC104801707, LOC104816917, LOC104816049,
LOC104823698, LOC104817850, LOC104814263, LOC104821330, LOC104805146, LOC104822198, LOC104815280, LOC104810394, LOC104821351, LOC104805655, LOC104815794, LOC104809280, LOC104827625, LOC104824848, LOC104815632, LOC104813230, LOC104801408, LOC104806258, LOC104820377, LOC104811314, LOC104825451, LOC104808652, LOC104813339, LOC104816647, LOC104816596,
LOC104824200, LOC104824277, LOC104801243, LOC104808222, LOC104814493, LOC104821432, LOC104824164, LOC104826132, LOC104799722, LOC104824814, LOC104804649, LOC104827710, LOC104807753, LOC104822863, LOC104820735, LOC104806233, LOC104824219, LOC104806022, LOC104818643, LOC104805313, LOC104810882, LOC104822484, LOC104798669, LOC104820216, LOC104824661,
LOC104820789, LOC104803608, LOC104807731, LOC104809952, LOC104803623, LOC104823069, LOC104822942, LOC104826794, LOC104820969, LOC104800147, LOC104819092, LOC104804065, LOC104816730, LOC104826630, LOC104823941, LOC104806819, LOC104826775, LOC104816176, LOC104826867, LOC104800415, LOC104816327, LOC104820228, LOC104818935, LOC104801908, LOC104807894

Product: ethylene-responsive transcription factor SHINE 2
